Methylglyoxal degradation in Leptospira ognonensis

Class: Secondary metabolite metabolism. Proteins placed by automatic annotation (unreviewed entries).

Sub-pathway: (R)-lactate from methylglyoxal
Step 2 of 2: hydroxyacylglutathione hydrolase (EC 3.1.2.6). Genes: gloB (EHQ58_13445, A0A4R9JXN5)
  an S-(2-hydroxyacyl)glutathione + H2O = a 2-hydroxy carboxylate + glutathione + H(+) [RHEA:21864]
